EMBL GEMs Agrococcus baldri IAM 15147: Transport
Organism: Agrococcus baldri IAM 15147
59 reactions and 53 genes.
The model file names no subsystems; reactions are grouped by the subsystem or pathway that their identifiers have in BiGG, VMH, KEGG or MetaCyc, so a group may be only a fragment of its pathway.

1. 2 Phosphoglycolate transport inout via proton symport (2PGLYCt6)
   H+ [extracellular space] + 2-Phosphoglycolate [extracellular space] ⇌ 2-Phosphoglycolate [cytosol] + H+ [cytosol]

2. L arabinitol transport via passive diffusion (ABTt_1)
   L Arabinitol [extracellular space] ⇌ L Arabinitol [cytosol]

3. 4 aminobenzoate extracellular to cytosol (ABZtex)
   4-Aminobenzoate [extracellular space] ⇌ 4-Aminobenzoate [cytosol]

4. Acetoin transport via ABC system (ACTNabc)
   ATP [cytosol] + H2O [cytosol] + R Acetoin [extracellular space] → ADP [cytosol] + H+ [cytosol] + Phosphate [cytosol] + R Acetoin [cytosol]

5. ACYSBMNt
   Acetyl-cystine-bimane [cytosol] ⇌ Acetyl-cystine-bimane [extracellular space]

6. L asparagine reversible transport via proton symport (ASNt2r)
   L-Asparagine [extracellular space] + H+ [extracellular space] ⇌ L-Asparagine [cytosol] + H+ [cytosol]

7. L aspartate reversible transport via proton symport (ASPt2r)
   L-Aspartate [extracellular space] + H+ [extracellular space] ⇌ L-Aspartate [cytosol] + H+ [cytosol]
   Genes: WP_092917002.1

8. BMNt
   Bimane [cytosol] ⇌ Bimane [extracellular space]

9. Cadmium transport out via ABC system (CD2abc1), EC 3.6.3.46
   ATP [cytosol] + Cadmium [cytosol] + H2O [cytosol] → ADP [cytosol] + H+ [cytosol] + Phosphate [cytosol] + Cadmium [extracellular space]
   Genes: WP_092917885.1 or WP_092918853.1 or WP_092919044.1

10. Choline transport via ABC system (CHLabc)
   ATP [cytosol] + H2O [cytosol] + Choline [extracellular space] → ADP [cytosol] + Choline [cytosol] + H+ [cytosol] + Phosphate [cytosol]
   Genes: WP_092918509.1 and WP_092919062.1 and WP_092919063.1 and WP_092919064.1

11. Chloride transport via proton antiport (2:1) (periplasm) (CLt3r_2)
   H+ [cytosol] + 2 Chloride [extracellular space] ⇌ 2 Chloride [cytosol] + H+ [extracellular space]

12. Cobalt (Co+2) transport via diffusion (extracellular to cytoplasm) (COBALTt5)
   Co2+ [cytosol] ⇌ Co2+ [extracellular space]
   Genes: WP_092918323.1

13. L-carnitine transport via ABC system (CRNabc)
   ATP [cytosol] + H2O [cytosol] + L-Carnitine [extracellular space] → ADP [cytosol] + L-Carnitine [cytosol] + H+ [cytosol] + Phosphate [cytosol]
   Genes: WP_092918509.1 and WP_092919062.1 and WP_092919063.1 and WP_092919064.1

14. Diacetyl transport out via proton antiport (DACTt3)
   H+ [extracellular space] + Diacetyl [cytosol] → H+ [cytosol] + Diacetyl [extracellular space]

15. D-alanine transport via proton symport (DALAt2r)
   D-Alanine [extracellular space] + H+ [extracellular space] ⇌ D-Alanine [cytosol] + H+ [cytosol]
   Genes: WP_092914931.1 or WP_092919293.1

16. D-serine transport via proton symport (DSERt2)
   H+ [extracellular space] + D-Serine [extracellular space] ⇌ H+ [cytosol] + D-Serine [cytosol]
   Genes: WP_092919293.1

17. Iron (II) transport via ABC system (FE2abc)
   ATP [cytosol] + H2O [cytosol] + Fe2+ [extracellular space] → ADP [cytosol] + Fe2+ [cytosol] + H+ [cytosol] + Phosphate [cytosol]
   Genes: WP_092919171.1

18. Ferric iron uptake, plasma membrane (FE3t)
   Fe3+ [extracellular space] → Fe3+ [cytosol]
   Genes: WP_092919028.1

19. Folate transport via proton simport (FOLt)
   H+ [extracellular space] + Folate [extracellular space] ⇌ H+ [cytosol] + Folate [cytosol]

20. D-fructose transport via PEP:Pyr PTS (FRUpts)
   Phosphoenolpyruvate [cytosol] + D-Fructose [extracellular space] → D-Fructose 1-phosphate [cytosol] + Pyruvate [cytosol]
   Genes: WP_092919751.1 or (WP_092917913.1 and WP_092919751.1) or (WP_092915818.1 and WP_092917913.1 and WP_092919751.1)

21. D galactose transport in via proton symport (GALt2)
   D-Galactose [extracellular space] + H+ [extracellular space] → D-Galactose [cytosol] + H+ [cytosol]
   Genes: WP_092918393.1

22. D gluconate transport via proton symport (GLCNt2ir)
   H+ [extracellular space] + D Gluconate [extracellular space] → H+ [cytosol] + D Gluconate [cytosol]
   Genes: WP_092918086.1

23. D-gluconate transport via proton symport, reversible (GLCNt2r)
   D-Gluconate [extracellular space] + H+ [extracellular space] ⇌ D-Gluconate [cytosol] + H+ [cytosol]
   Genes: WP_092918086.1

24. D-glucuronate transport via proton symport, reversible (GLCURt2r)
   D-Glucuronate [extracellular space] + H+ [extracellular space] ⇌ D-Glucuronate [cytosol] + H+ [cytosol]

25. L-glutamine transport via ABC system (GLNabc), EC 3.6.3.21
   ATP [cytosol] + H2O [cytosol] + L-Glutamine [extracellular space] → ADP [cytosol] + L-Glutamine [cytosol] + H+ [cytosol] + Phosphate [cytosol]
   Genes: WP_092914807.1 and WP_092914809.1 and WP_092914811.1

26. L-glutamate transport via ABC system (GLUabc), EC 3.6.3.21
   ATP [cytosol] + H2O [cytosol] + L-Glutamate [extracellular space] → ADP [cytosol] + L-Glutamate [cytosol] + H+ [cytosol] + Phosphate [cytosol]
   Genes: WP_092917593.1 and WP_092917595.1

27. L glutamate transport via proton symport  reversible (GLUt2r)
   L-Glutamate [extracellular space] + H+ [extracellular space] ⇌ L-Glutamate [cytosol] + H+ [cytosol]
   Genes: WP_092917002.1

28. Na+/glutamate symport (GLUt4)
   L-Glutamate [extracellular space] + Sodium [extracellular space] → L-Glutamate [cytosol] + Sodium [cytosol]
   Genes: WP_092917002.1

29. Glycine betaine transport via ABC system (GLYBabc)
   ATP [cytosol] + H2O [cytosol] + Glycine betaine [extracellular space] → ADP [cytosol] + Glycine betaine [cytosol] + H+ [cytosol] + Phosphate [cytosol]
   Genes: (WP_092915152.1 and WP_092915154.1 and WP_092916146.1) or (WP_092918509.1 and WP_092919062.1 and WP_092919063.1 and WP_092919064.1)

30. Glycine betaine transport via proton symport, reversible (GLYBt2r)
   Glycine betaine [extracellular space] + H+ [extracellular space] ⇌ Glycine betaine [cytosol] + H+ [cytosol]
   Genes: WP_092917194.1

31. Glycerol transport via uniport (facilitated diffusion) (GLYCt1)
   Glycerol [extracellular space] → Glycerol [cytosol]
   Genes: WP_092919269.1

32. Hexadecanoate transport via proton symport (HDCAt2pp)
   H+ [periplasm] + Hexadecanoate (n-C16:0) [periplasm] → H+ [cytosol] + Hexadecanoate (n-C16:0) [cytosol]
   Genes: WP_092915445.1

33. Mercury transport (HGt)
   Hg2+ [extracellular space] ⇌ Hg2+ [cytosol]
   Genes: WP_092918370.1

34. Indoleacetaldehyde transport  extracellular (ID3ACALDt)
   Indole 3 acetaldehyde [cytosol] ⇌ Indole 3 acetaldehyde [extracellular space]

35. Inositol transport in via proton symport (INSTt2)
   H+ [extracellular space] + Myo-Inositol [extracellular space] ⇌ H+ [cytosol] + Myo-Inositol [cytosol]
   Genes: WP_092916880.1

36. Lactose transport via ABC system (import) (LCTSabc)
   ATP [cytosol] + H2O [cytosol] + Lactose [extracellular space] → ADP [cytosol] + H+ [cytosol] + Lactose [cytosol] + Phosphate [cytosol]

37. L LACt3 (L_LACt3)
   L-Lactate [cytosol] + H+ [extracellular space] → H+ [cytosol] + L-Lactate [extracellular space]
   Genes: WP_092915651.1

38. MALTHPabc
   ATP [cytosol] + H2O [cytosol] + Maltoheptaose [extracellular space] → ADP [cytosol] + H+ [cytosol] + Maltoheptaose [cytosol] + Phosphate [cytosol]

39. Melibiose transport via ABC system (import) (MELIBabc)
   ATP [cytosol] + H2O [cytosol] + Melibiose [extracellular space] → ADP [cytosol] + H+ [cytosol] + Melibiose [cytosol] + Phosphate [cytosol]

40. L-methionine transport via ABC system (METabc)
   ATP [cytosol] + H2O [cytosol] + L-Methionine [extracellular space] → ADP [cytosol] + H+ [cytosol] + L-Methionine [cytosol] + Phosphate [cytosol]
   Genes: WP_092915234.1 and WP_092916807.1 and WP_092916809.1

41. Magnesium transport in/out via permease (no H+) (MGt5)
   Magnesium [extracellular space] → Magnesium [cytosol]
   Genes: WP_092918323.1 or WP_092918459.1

42. Mannitol transport via PEP:Pyr PTS (MNLpts)
   Phosphoenolpyruvate [cytosol] + D-Mannitol [extracellular space] → D-Mannitol 1-phosphate [cytosol] + Pyruvate [cytosol]
   Genes: WP_092915816.1 and WP_092915818.1 and WP_092917913.1

43. Manganese transport in via proton symport (MNt2)
   H+ [extracellular space] + Mn2+ [extracellular space] → H+ [cytosol] + Mn2+ [cytosol]
   Genes: WP_092917462.1

44. Sodium proton antiporter (H:NA is 2) (NAt3_2)
   Sodium [cytosol] + 2 H+ [extracellular space] → 2 H+ [cytosol] + Sodium [extracellular space]
   Genes: WP_092916761.1

45. Nitrate transport in via nitrite antiport (NO3t7)
   Nitrite [cytosol] + Nitrate [extracellular space] → Nitrate [cytosol] + Nitrite [extracellular space]
   Genes: WP_092916813.1

46. PACt2r
   H+ [extracellular space] + Phenylacetic acid [extracellular space] ⇌ H+ [cytosol] + Phenylacetic acid [cytosol]

47. Phosphate transport via ABC system (PIabc), EC 3.6.3.27
   ATP [cytosol] + H2O [cytosol] + Phosphate [extracellular space] → ADP [cytosol] + H+ [cytosol] + 2 Phosphate [cytosol]
   Genes: WP_092915597.1

48. L-proline transport via ABC system (PROabc)
   ATP [cytosol] + H2O [cytosol] + L-Proline [extracellular space] → ADP [cytosol] + H+ [cytosol] + Phosphate [cytosol] + L-Proline [cytosol]
   Genes: (WP_092915152.1 and WP_092915154.1 and WP_092916146.1) or (WP_092918509.1 and WP_092919062.1 and WP_092919063.1 and WP_092919064.1)

49. L-serine transport via ABC system (periplasm) (SERabcpp)
   ATP [cytosol] + H2O [cytosol] + L-Serine [periplasm] → ADP [cytosol] + H+ [cytosol] + Phosphate [cytosol] + L-Serine [cytosol]
   Genes: WP_092915750.1 and WP_092915752.1 and WP_092915754.1 and WP_092915756.1 and WP_092915758.1

50. SKMt2
   H+ [extracellular space] + Shikimate [extracellular space] ⇌ H+ [cytosol] + Shikimate [cytosol]
   Genes: WP_092917895.1

51. Sulfate transport in via proton symport (SO4t2)
   H+ [extracellular space] + Sulfate [extracellular space] → H+ [cytosol] + Sulfate [cytosol]
   Genes: WP_092916785.1

52. Spermidine transport via ABC system (SPMDabc), EC 3.6.3.31
   ATP [cytosol] + H2O [cytosol] + Spermidine [extracellular space] → ADP [cytosol] + H+ [cytosol] + Phosphate [cytosol] + Spermidine [cytosol]

53. Sulfur diffusion (St)
   Sulfur [extracellular space] ⇌ Sulfur [cytosol]
   Genes: none (spontaneous)

54. Taurine transport via ABC system (TAURabc), EC 3.6.3.36
   ATP [cytosol] + H2O [cytosol] + Taurine [extracellular space] → ADP [cytosol] + H+ [cytosol] + Phosphate [cytosol] + Taurine [cytosol]

55. L threonine reversible transport via proton symport (THRt2r)
   H+ [extracellular space] + L-Threonine [extracellular space] ⇌ H+ [cytosol] + L-Threonine [cytosol]
   Genes: WP_092917197.1

56. Uracil transport in via proton symport (URAt2)
   H+ [extracellular space] + Uracil [extracellular space] → H+ [cytosol] + Uracil [cytosol]
   Genes: WP_092917623.1

57. Urate permease (URATEt_1)
   H+ [extracellular space] + Urate [extracellular space] ⇌ H+ [cytosol] + Urate [cytosol]

58. Copper transport via ABC system (Cuabc), EC 3.6.3.4
   ATP [cytosol] + H2O [cytosol] + Cu2+ [extracellular space] → ADP [cytosol] + Cu2+ [cytosol] + H+ [cytosol] + Phosphate [cytosol]
   Genes: WP_092916134.1

59. Copper export via ATPase (Cut1), EC 3.6.3.4
   ATP [cytosol] + Cu2+ [cytosol] + H2O [cytosol] → ADP [cytosol] + H+ [cytosol] + Phosphate [cytosol] + Cu2+ [extracellular space]
   Genes: WP_092914979.1 or WP_092915064.1 or WP_092916134.1